# Glycerophospholipid metabolism - Zymobacter palmae
KEGG pathway zpl00564
Organism: Zymobacter palmae (Prokaryotes > Bacteria > other Gammaproteobacteria > Zymobacter)
Projected from a reference pathway through KEGG orthologs, so not all of it need apply to this organism.
Class: Metabolism > Lipid metabolism

Phosphatidylethanolamine (PE) biosynthesis, PA => PS => PE (module M00093, complete in this genome)
Step 1: Phosphatidate => CDP-diacylglycerol. CTP + Phosphatidate <=> Diphosphate + CDP-diacylglycerol (R01799, EC 2.7.7.41). Catalysed by phosphatidate cytidylyltransferase: ZBT109_0709, ZBT109_0735.
Step 2: CDP-diacylglycerol => Phosphatidylserine. CDP-diacylglycerol + L-Serine <=> CMP + Phosphatidylserine (R01800, EC 2.7.8.8). Catalysed by CDP-diacylglycerol---serine O-phosphatidyltransferase: ZBT109_0507.
Step 3: Phosphatidylserine => Phosphatidylethanolamine. Phosphatidylserine <=> Phosphatidylethanolamine + CO2 (R02055, EC 4.1.1.65). Catalysed by phosphatidylserine decarboxylase: ZBT109_1878.

Further reactions
  1,2-Diacyl-sn-glycerol => Phosphatidate. ATP + 1,2-Diacyl-sn-glycerol <=> ADP + Phosphatidate (R02240, EC 2.7.1.107). Catalysed by diacylglycerol kinase (ATP): ZBT109_2291.
  Phosphatidylcholine => 1-Acyl-sn-glycero-3-phosphocholine. Phosphatidylcholine + H2O <=> 1-Acyl-sn-glycero-3-phosphocholine + Fatty acid (R01315, EC 3.1.1.4). Catalysed by phospholipase A1/A2: ZBT109_0615.
  Phosphatidylcholine => 2-Acyl-sn-glycero-3-phosphocholine. Phosphatidylcholine + H2O <=> 2-Acyl-sn-glycero-3-phosphocholine + Fatty acid (R01316, EC 3.1.1.32). Catalysed by phospholipase A1/A2: ZBT109_0615.
  sn-Glycero-3-phosphocholine => sn-Glycerol 3-phosphate + Choline. sn-Glycero-3-phosphocholine + H2O <=> Choline + sn-Glycerol 3-phosphate (R01030, EC 3.1.4.46). Catalysed by glycerophosphoryl diester phosphodiesterase: ZBT109_0672, ZBT109_2502.
  sn-Glycerol 3-phosphate <=> Glycerone phosphate. sn-Glycerol 3-phosphate + NAD+ <=> Glycerone phosphate + NADH + H+ (R00842, EC 1.1.1.94). Catalysed by glycerol-3-phosphate dehydrogenase (NAD(P)+): ZBT109_1106.
  1-Acyl-sn-glycerol 3-phosphate => Phosphatidate. Phosphatidate + CoA <=> 1-Acyl-sn-glycerol 3-phosphate + Acyl-CoA (R02241, EC 2.3.1.51). Catalysed by 1-acyl-sn-glycerol-3-phosphate acyltransferase: ZBT109_0345.
  sn-Glycerol 3-phosphate <=> Glycerone phosphate. sn-Glycerol 3-phosphate + NADP+ <=> Glycerone phosphate + NADPH + H+ (R00844, EC 1.1.1.94). Catalysed by glycerol-3-phosphate dehydrogenase (NAD(P)+): ZBT109_1106.
  Phosphatidylserine => 2-Acyl-sn-glycero-3-phosphoserine. Phosphatidylserine + H2O <=> 2-Acyl-sn-glycero-3-phosphoserine + Fatty acid (R04034, EC 3.1.1.32). Catalysed by phospholipase A1/A2: ZBT109_0615.
  Phosphatidylethanolamine => 1-Acyl-sn-glycero-3-phosphoethanolamine. Phosphatidylethanolamine + H2O <=> 1-Acyl-sn-glycero-3-phosphoethanolamine + Fatty acid (R02053, EC 3.1.1.4). Catalysed by phospholipase A1/A2: ZBT109_0615.
  sn-Glycero-3-phosphoethanolamine => Ethanolamine + sn-Glycerol 3-phosphate. sn-Glycero-3-phosphoethanolamine + H2O <=> Ethanolamine + sn-Glycerol 3-phosphate (R01470, EC 3.1.4.46). Catalysed by glycerophosphoryl diester phosphodiesterase: ZBT109_0672, ZBT109_2502.
  Phosphatidylethanolamine => 2-Acyl-sn-glycero-3-phosphoethanolamine. Phosphatidylethanolamine + H2O <=> 2-Acyl-sn-glycero-3-phosphoethanolamine + Fatty acid (R02054, EC 3.1.1.32). Catalysed by phospholipase A1/A2: ZBT109_0615.
  CDP-diacylglycerol => Phosphatidylglycerophosphate. CDP-diacylglycerol + sn-Glycerol 3-phosphate <=> CMP + Phosphatidylglycerophosphate (R01801, EC 2.7.8.5). Catalysed by CDP-diacylglycerol---glycerol-3-phosphate 3-phosphatidyltransferase: ZBT109_0954.
  Phosphatidylglycerol => Cardiolipin. 2 Phosphatidylglycerol <=> Cardiolipin + Glycerol (R07390, EC 2.7.8.-). Catalysed by cardiolipin synthase A/B: ZBT109_1469.
  Phosphatidylglycerol => Cardiolipin. Phosphatidylglycerol + Phosphatidylethanolamine <=> Cardiolipin + Ethanolamine (R11062, EC 2.7.8.-). Catalysed by cardiolipin synthase C: ZBT109_0352.
  CDP-diacylglycerol => Phosphatidylcholine. CDP-diacylglycerol + Choline <=> CMP + Phosphatidylcholine (R05794, EC 2.7.8.24). Catalysed by phosphatidylcholine synthase: ZBT109_1182.

Other genes on the map
  ZBT109_0354: conserved hypothetical protein [K21830; EC 3.1.3.75]

Modules complete in this genome
  Phosphatidylethanolamine (PE) biosynthesis, PA => PS => PE (M00093)
